One subsystem of EMBL GEMs Halomonas subglaciescola ACAM 12, a genome-scale metabolic model of Halomonas subglaciescola ACAM 12: 19 reactions and 11 genes.
The model file names no subsystems; reactions are grouped by the subsystem or pathway that their identifiers have in BiGG, VMH, KEGG or MetaCyc, so a group may be only a fragment of its pathway.

1. 3-hydroxyisobutyryl-CoA hydrolase, EC 3.1.2.4
   H2O + (S)-3-Hydroxyisobutyryl-CoA → CoA + H+ + 3-Hydroxy-2-methylpropanoate  (cytosol)

2. 3-hydroxyisobutyrate dehydrogenase, EC 1.1.1.35
   NAD+ + 3-Hydroxy-2-methylpropanoate → H+ + NADH + (S)-Methylmalonate semialdehyde  (cytosol)
   Genes: WP_079554384.1

3. Acetolactate synthase, EC 2.2.1.6
   H+ + 2 Pyruvate → (S)-2-Acetolactate + CO2  (cytosol)
   Genes: WP_079552581.1 and WP_079552583.1

4. Ketol-acid reductoisomerase (2,3-dihydroxy-3-methylbutanoate), EC 1.1.1.86
   (R)-2,3-Dihydroxy-3-methylbutanoate + NADP+ ⇌ (S)-2-Acetolactate + H+ + NADPH  (cytosol)
   Genes: WP_079553625.1

5. Acyl CoA dehydrogenase  isobutyryl CoA, EC 1.3.99.2
   O2 + 2 Isobutyryl-CoA → 2 H2O + 2 2-Methylprop-2-enoyl-CoA  (cytosol)

6. Dihydroxy-acid dehydratase (2,3-dihydroxy-3-methylbutanoate), EC 4.2.1.9
   (R)-2,3-Dihydroxy-3-methylbutanoate → 3-Methyl-2-oxobutanoate + H2O  (cytosol)
   Genes: WP_079551811.1

7. 2-isopropylmalate synthase, EC 2.3.3.13
   3-Methyl-2-oxobutanoate + Acetyl-CoA + H2O → 3-Carboxy-3-hydroxy-4-methylpentanoate + CoA + H+  (cytosol)
   Genes: WP_079551452.1

8. 2-isopropylmalate hydratase, EC 4.2.1.33
   2-Isopropylmaleate + H2O ⇌ 3-Carboxy-3-hydroxy-4-methylpentanoate  (cytosol)
   Genes: WP_079550369.1 and WP_079550371.1

9. Valine transaminase, EC 2.6.1.6
   2-Oxoglutarate + L-Valine ⇌ 3-Methyl-2-oxobutanoate + L-Glutamate  (cytosol)
   Genes: WP_079554933.1

10. Isoleucine transaminase, EC 2.6.1.42
   2-Oxoglutarate + L-Isoleucine ⇌ (S)-3-Methyl-2-oxopentanoate + L-Glutamate  (cytosol)
   Genes: WP_079554933.1

11. Leucine transaminase, EC 2.6.1.67
   2-Oxoglutarate + L-Leucine ⇌ 4-Methyl-2-oxopentanoate + L-Glutamate  (cytosol)
   Genes: WP_079554933.1

12. L leucine dehydrogenase, EC 1.4.1.9
   H2O + L-Leucine + NAD+ ⇌ 4-Methyl-2-oxopentanoate + H+ + NADH + Ammonium  (cytosol)

13. 3-isopropylmalate dehydrogenase, EC 1.1.1.85
   3-Carboxy-2-hydroxy-4-methylpentanoate + NAD+ → 3-Carboxy-4-methyl-2-oxopentanoate + H+ + NADH  (cytosol)
   Genes: WP_079550373.1

14. 2-Oxo-4-methyl-3-carboxypentanoate decarboxylation, EC 1.1.1.85
   3-Carboxy-4-methyl-2-oxopentanoate + H+ → 4-Methyl-2-oxopentanoate + CO2  (cytosol)
   Genes: none (spontaneous)

15. 3-isopropylmalate dehydratase, EC 4.2.1.33
   3-Carboxy-2-hydroxy-4-methylpentanoate ⇌ 2-Isopropylmaleate + H2O  (cytosol)
   Genes: WP_079550369.1 and WP_079550371.1

16. L-threonine deaminase, EC 4.3.1.19
   L-Threonine → 2-Oxobutanoate + Ammonium  (cytosol)
   Genes: WP_079553396.1

17. 2-aceto-2-hydroxybutanoate synthase, EC 2.2.1.6
   2-Oxobutanoate + H+ + Pyruvate → (S)-2-Aceto-2-hydroxybutanoate + CO2  (cytosol)
   Genes: WP_079552581.1 and WP_079552583.1

18. Ketol-acid reductoisomerase (2-Acetolactate), EC 1.1.1.86
   (S)-2-Aceto-2-hydroxybutanoate + H+ + NADPH ⇌ (R)-2,3-Dihydroxy-3-methylpentanoate + NADP+  (cytosol)
   Genes: WP_079553625.1

19. Dihydroxy-acid dehydratase (2,3-dihydroxy-3-methylpentanoate), EC 4.2.1.9
   (R)-2,3-Dihydroxy-3-methylpentanoate → (S)-3-Methyl-2-oxopentanoate + H2O  (cytosol)
   Genes: WP_079551811.1

Genes: WP_079552581.1, WP_079552583.1, WP_079551811.1, WP_079554384.1, WP_079554933.1, WP_079550373.1, WP_079550369.1, WP_079550371.1, WP_079551452.1, WP_079553625.1, WP_079553396.1

Subsystem: Valine, leucine, and isoleucine metabolism